Carbohydrate-active enzymes of one genome, by CAZy family (locus or protein name [GenBank protein]).
Glycoside Hydrolases (GH) in 41 proteins; GlycosylTransferases (GT) in 59 proteins; Carbohydrate Esterases (CE) in 19 proteins; Carbohydrate-Binding Modules (CBM) in 5 proteins

GH3
  ABA018_48610 [BFW01092.1]
  ABA018_47880 (LpqI) [BFW01019.1]
GH5
  ABA018_20050 [BFV98235.1]
  ABA018_02940 [BFV96524.1]
GH6
  ABA018_02840 [BFV96514.1]
GH13
  ABA018_49620 (TreS) [BFW01193.1]
  ABA018_24260 [BFV98656.1]
  ABA018_29030 (TreY) [BFV99133.1]
  ABA018_16670 [BFV97897.1]
  ABA018_14880 (GlgE) [BFV97718.1]
GH15
  ABA018_17440 [BFV97974.1]
  ABA018_27850 [BFV99015.1]
GH16
  ABA018_47140 [BFW00945.1]
  ABA018_23530 [BFV98583.1]
GH38
  ABA018_43660 [BFW00597.1]
GH57
  ABA018_35940 [BFV99824.1]
GH65
  ABA018_42020 [BFW00433.1]
GH76
  ABA018_46420 [BFW00873.1]
GH77
  ABA018_25190 (MalQ) [BFV98749.1]
GH92
  ABA018_44110 [BFW00642.1]
GH172
  ABA018_03440 [BFV96574.1]
GH176
  ABA018_08970 [BFV97127.1]
GH178
  ABA018_23490 [BFV98579.1]
GH183
  ABA018_09080 [BFV97138.1]
  ABA018_03740 [BFV96604.1]
  ABA018_02920 [BFV96522.1]
GHnc
  ABA018_13570 [BFV97587.1]
  ABA018_11420 (RpfB) [BFV97372.1]
  ABA018_23460 [BFV98576.1]
  ABA018_16860 [BFV97916.1]
  ABA018_08670 [BFV97097.1]
  ABA018_15980 [BFV97828.1]
  ABA018_35370 (fragment) [BFV99767.1]
  ABA018_06320 [BFV96862.1]
  ABA018_24060 (RpfC) [BFV98636.1]
  ABA018_53350 (fragment) [BFW01566.1]
  ABA018_11570 [BFV97387.1]
GT1
  ABA018_29640 (fragment) [BFV99194.1]
  ABA018_29660 (fragment) [BFV99196.1]
  ABA018_11260 (PssD) (fragment) [BFV97356.1]
  ABA018_37890 [BFW00020.1]
  ABA018_11270 (fragment) [BFV97357.1]
  ABA018_33350 [BFV99565.1]
  ABA018_29700 [BFV99200.1]
  ABA018_23390 [BFV98569.1]
  ABA018_29730 (fragment) [BFV99203.1]
  ABA018_33550 [BFV99585.1]
  ABA018_29740 [BFV99204.1]
GT2
  ABA018_29670 [BFV99197.1]
  ABA018_01970 (Glft2) [BFV96427.1]
  ABA018_38770 [BFW00108.1]
  ABA018_43270 (MftF) [BFW00558.1]
  ABA018_44620 [BFW00693.1]
  ABA018_29540 [BFV99184.1]
  ABA018_21860 [BFV98416.1]
  ABA018_02240 (Glft1) [BFV96454.1]
  ABA018_04760 [BFV96706.1]
  ABA018_40460 (WbbL) [BFW00277.1]
  ABA018_38800 [BFW00111.1]
GT4
  ABA018_38590 [BFW00090.1]
  ABA018_11290 [BFV97359.1]
  ABA018_38760 [BFW00107.1]
  ABA018_20510 (PimB) [BFV98281.1]
  ABA018_44430 (MgtA) [BFW00674.1]
  ABA018_45210 (MshA) [BFW00752.1]
  ABA018_35950 [BFV99825.1]
  ABA018_23470 [BFV98577.1]
  ABA018_32030 (PimA) [BFV99433.1]
  ABA018_48120 [BFW01043.1]
  ABA018_08960 [BFV97126.1]
  ABA018_19270 [BFV98157.1]
  ABA018_11210 [BFV97351.1]
  ABA018_13440 (GlgA) [BFV97574.1]
GT9
  ABA018_38810 [BFW00112.1]
  ABA018_38850 [BFW00116.1]
GT20
  ABA018_06170 (OtsA) [BFV96847.1]
GT28
  ABA018_20800 (MurG) [BFV98310.1]
GT35
  ABA018_14890 [BFV97719.1]
GT39
  ABA018_11100 [BFV97340.1]
GT51
  ABA018_00670 (Pona1) [BFV96297.1]
  ABA018_04230 (Pona2) [BFV96653.1]
GT53
  ABA018_09580 [BFV97188.1]
  ABA018_02110 (EmbB) [BFV96441.1]
  ABA018_02160 (EmbC) [BFV96446.1]
  ABA018_02120 (EmbA) [BFV96442.1]
GT81
  ABA018_13410 [BFV97571.1]
GT83
  ABA018_28360 [BFV99066.1]
  ABA018_47130 [BFW00944.1]
GT85
  ABA018_02170 [BFV96447.1]
GT87
  ABA018_20580 (fragment) [BFV98288.1]
  ABA018_12860 [BFV97516.1]
GT89
  ABA018_02000 (AftB) [BFV96430.1]
GT119
  ABA018_00200 (RodA) [BFV96250.1]
  ABA018_20790 (FtsW) [BFV98309.1]
GTnc
  ABA018_11280 [BFV97358.1]
  ABA018_38750 [BFW00106.1]
CE1
  ABA018_49590 (Ag85C) [BFW01190.1]
  ABA018_24040 (Ag85B) [BFV98634.1]
  ABA018_09250 (fragment) [BFV97155.1]
  ABA018_02010 (Ag85A) [BFV96431.1]
  ABA018_02020 [BFV96432.1]
CE4
  ABA018_12120 [BFV97442.1]
CE5
  ABA018_40980 [BFW00329.1]
  ABA018_03490 [BFV96579.1]
  ABA018_16540 (Cfp21_1) [BFV97884.1]
  ABA018_25570 (Cut1) [BFV98787.1]
  ABA018_23340 (Cfp21_2) [BFV98564.1]
  ABA018_23510 [BFV98581.1]
  ABA018_42470 (Cut4) [BFW00478.1]
  ABA018_19550 [BFV98185.1]
  ABA018_49950 [BFW01226.1]
  ABA018_42460 [BFW00477.1]
CE9
  ABA018_41590 (NagA) [BFW00390.1]
CE14
  ABA018_12970 (MshB) [BFV97527.1]
  ABA018_12000 (McA) [BFV97430.1]
CBM2
  ABA018_23020 [BFV98532.1]
CBM48+GH13
  ABA018_29020 (Glgx_1) [BFV99132.1]
  ABA018_14870 (GlgB) [BFV97717.1]
  ABA018_38940 (Glgx_2) [BFW00125.1]
  ABA018_29040 (TreZ) [BFV99134.1]

This is Mycobacterium avium subsp. hominissuis BA018.